Organism: Pseudomonas putida. Proteins placed by automatic annotation (unreviewed entries).

Sub-pathway: glutaryl-CoA from L-lysine
Step 6 of 6: dihydrolipoyllysine-residue succinyltransferase (EC 2.3.1.61). Genes: KF715C_ch41370 (A0A1L7NGX6)
  N(6)-[(R)-dihydrolipoyl]-L-lysyl-[protein] + succinyl-CoA = N(6)-[(R)-S(8)-succinyldihydrolipoyl]-L-lysyl-[protein] + CoA [RHEA:15213]

Pathway: L-lysine degradation via saccharopine pathway (amino-acid degradation) in Pseudomonas putida.
